Tetrahydrofolate interconversion in Caballeronia temeraria

Class: One-carbon metabolism. Proteins placed by automatic annotation (unreviewed entries).

Member: glycine hydroxymethyltransferase (EC 2.1.2.1). Genes: glyA (AWB76_01030, A0A157ZPR7), glyA (AWB76_03903, A0A158B9T5), glyA (AWB76_05105, A0A158C4D8)
  (6R)-5,10-methylene-5,6,7,8-tetrahydrofolate + glycine + H2O = (6S)-5,6,7,8-tetrahydrofolate + L-serine [RHEA:15481]
Member: methylenetetrahydrofolate reductase (NADH) (EC 1.5.1.54); methylenetetrahydrofolate reductase [NAD(P)H] (EC 1.5.1.20). Genes: AWB76_06045 (A0A158CVW8)
  (6S)-5-methyl-5,6,7,8-tetrahydrofolate + NAD(+) = (6R)-5,10-methylene-5,6,7,8-tetrahydrofolate + NADH + H(+) [RHEA:19821]
Member: methylenetetrahydrofolate dehydrogenase (NADP(+)) (EC 1.5.1.5); methenyltetrahydrofolate cyclohydrolase (EC 3.5.4.9). Genes: folD (AWB76_00449, A0A157ZB10)
  (6R)-5,10-methylene-5,6,7,8-tetrahydrofolate + NADP(+) = (6R)-5,10-methenyltetrahydrofolate + NADPH [RHEA:22812]
  (6R)-5,10-methenyltetrahydrofolate + H2O = (6R)-10-formyltetrahydrofolate + H(+) [RHEA:23700]
